Lipopolysaccharide biosynthesis in Constantimarinum furrinae

Class: Bacterial outer membrane biogenesis. Proteins placed by automatic annotation (unreviewed entries).

Member: 3-deoxy-8-phosphooctulonate synthase (EC 2.5.1.55). Genes: ALE3EI_1664 (A0A7G8PV50)
  D-arabinose 5-phosphate + phosphoenolpyruvate + H2O = 3-deoxy-alpha-D-manno-2-octulosonate-8-phosphate + phosphate [RHEA:14053]
